Organism: Oryza sativa ssp. indica
Source: MapMan bin assignment (PLAZA 5.0)

Component PIG-A (1):
OsR498G0713968800.01

Component PIG-P (2):
OsR498G0306640000.01, OsR498G1019226000.01

Component PIG-Q (1):
OsR498G0510334000.01

Component PIG-Y (1):
OsR498G0102667500.01

MapMan bin: Protein modification > lipidation > glycophosphatidylinositol (GPI) anchor addition > GPI pre-assembly > GPI N-acetylglucosamine transferase complex
Identifier: 18.3.4.1.1
Parent bin: Protein modification > lipidation > glycophosphatidylinositol (GPI) anchor addition > GPI pre-assembly
Child terms with annotated genes: Protein modification > lipidation > glycophosphatidylinositol (GPI) anchor addition > GPI pre-assembly > GPI N-acetylglucosamine transferase complex > component PIG-A (1); Protein modification > lipidation > glycophosphatidylinositol (GPI) anchor addition > GPI pre-assembly > GPI N-acetylglucosamine transferase complex > component PIG-P (2); Protein modification > lipidation > glycophosphatidylinositol (GPI) anchor addition > GPI pre-assembly > GPI N-acetylglucosamine transferase complex > component PIG-Q (1); Protein modification > lipidation > glycophosphatidylinositol (GPI) anchor addition > GPI pre-assembly > GPI N-acetylglucosamine transferase complex > component PIG-Y (1)
